Oxidative phosphorylation in Alopias pelagicus

Class: Energy metabolism. Proteins placed by automatic annotation (unreviewed entries).

Member: cytochrome-c oxidase (EC 7.1.1.9). Genes: COI (B3FRT2), G9GAU9, G9GAV0, G9GAV1, G9GAV2, G9GAV3, G9GAV4, G9GAV5, G9GAV6, G9GAV7, G9GAV8, G9GAV9, G9GAW0, COX1 (U5L461)
  4 Fe(II)-[cytochrome c] + O2 + 8 H(+)(in) = 4 Fe(III)-[cytochrome c] + 2 H2O + 4 H(+)(out) [RHEA:11436]
